Glycolysis in Mogibacterium diversum

Class: Carbohydrate degradation. Proteins placed by automatic annotation (unreviewed entries).

Sub-pathway: D-glyceraldehyde 3-phosphate from glycerone phosphate
Step 1 of 1: triose-phosphate isomerase (EC 5.3.1.1). Genes: tpiA (C5Q96_03110, A0A2S0L3M8)
  D-glyceraldehyde 3-phosphate = dihydroxyacetone phosphate [RHEA:18585]

Sub-pathway: pyruvate from D-glyceraldehyde 3-phosphate
Step 2 of 5: phosphoglycerate kinase (EC 2.7.2.3). Genes: pgk (C5Q96_03115, A0A2S0L3L2)
  (2R)-3-phosphoglycerate + ATP = (2R)-3-phospho-glyceroyl phosphate + ADP [RHEA:14801]
Step 3 of 5: phosphoglycerate mutase (2,3-diphosphoglycerate-dependent) (EC 5.4.2.11); phosphoglycerate mutase (2,3-diphosphoglycerate-independent) (EC 5.4.2.12). Genes: gpmI (C5Q96_08485, A0A2S0L6P5)
  (2R)-2-phosphoglycerate = (2R)-3-phosphoglycerate [RHEA:15901]
Step 4 of 5: phosphopyruvate hydratase (EC 4.2.1.11). Genes: eno (C5Q96_03105, A0A2S0L3M9)
  (2R)-2-phosphoglycerate = phosphoenolpyruvate + H2O [RHEA:10164]
